Pyridoxal phosphate biosynthesis in Blastomonas RAC04

Genome GCF_001713435.1 (Alphaproteobacteria); 5 of 8 orthologous groups present.

- PdxB, 4-phosphoerythronate dehydrogenase (COG1052; EC 1.1.1.290): BSY18_RS07125 (WP_054135952.1, 342 aa)
- dxs, Deoxyxylulose-5-phosphate synthase (COG1154; EC 2.2.1.7): BSY18_RS07845 (WP_054134559.1, 644 aa)
- pdxA, 4-hydroxy-L-threonine phosphate dehydrogenase PdxA (COG1995; EC 1.1.1.262): BSY18_RS04335 (WP_069049772.1, 331 aa)
- pdxJ, Pyridoxine 5'-phosphate synthase PdxJ (COG0854; EC 2.6.99.2): BSY18_RS03480 (WP_054135995.1, 246 aa)
- pdxH, Pyridoxine/pyridoxamine 5'-phosphate oxidase (COG0259; EC 1.4.3.5): BSY18_RS02770 (WP_069049577.1, 192 aa)
Not found in this genome: pdxK (COG2240), SNZ1 (COG0214), SNZ2 (COG0311)
